7-cyano-7-deazaguanine biosynthesis in Escherichia coli APEC O1

Class: Purine metabolism. Proteins placed by automatic annotation (unreviewed entries).

Member: 6-carboxytetrahydropterin synthase (EC 4.1.2.50). Genes: ygcM (APECO1_3767, A0A0H2Z218)
  7,8-dihydroneopterin 3'-triphosphate + H2O = 6-carboxy-5,6,7,8-tetrahydropterin + triphosphate + acetaldehyde + 2 H(+) [RHEA:27966]
Member: 7-carboxy-7-deazaguanine synthase (EC 4.3.99.3). Genes: queE (APECO1_3756, A0A0H2Z2C3)
  6-carboxy-5,6,7,8-tetrahydropterin + H(+) = 7-carboxy-7-carbaguanine + NH4(+) [RHEA:27974]
